Pathway: Gastric cancer - Budorcas taxicolor (takin)
KEGG pathway btax05226
Organism: Budorcas taxicolor (takin) (Eukaryotes > Animals > Mammals > Artiodactyla)
Projected from a reference pathway through KEGG orthologs, so not all of it need apply to this organism.
Class: Human Diseases > Cancer: specific types

Gastric cancer (GC) is one of the world's most common cancers. According to Lauren's histological classification gastric cancer is divided into two distinct histological groups - the intestinal and diffuse types. Several genetic changes have been identified in intestinal-type GC. The intestinal metaplasia is characterized by mutations in p53 gene, reduced expression of retinoic acid receptor beta (RAR-beta) and hTERT expression. Gastric adenomas furthermore display mutations in the APC gene, reduced p27 expression and cyclin E amplification. In addition, amplification and overexpression of c-ErbB2, reduced TGF-beta receptor type I (TGFBRI) expression and complete loss of p27 expression are commonly observed in more advanced GC. The main molecular changes observed in diffuse-type GCs include loss of E-cadherin function by mutations in CDH1 and amplification of MET and FGFR2F.

[Interactions and regulation (reference wiring, genes placed by orthology)]
Key: -> activation, -| inhibition, => induced expression, =| repressed expression, --- binding, -+- dissociation, ..> indirect effect, -/- lost interaction, ... state change.
CDX2 => MUC2; CDH17; REG4; ABCB1
CDX2 =| SHH
WNT1 group (WNT1, WNT2B, WNT2, WNT3A, WNT3, WNT4, WNT5A, WNT5B, WNT6, WNT7A, WNT7B, WNT8A, WNT8B, WNT9A, WNT9B, WNT10A, WNT10B, WNT11, WNT16) -> the complex of LRP5/LRP6 + FZD7 group (FZD7, FZD1, FZD2, FZD3, FZD4, FZD8, FZD5, FZD6, FZD9, FZD10, 128071105 [FZD5_8])
FZD7 group -> DVL2/DVL3/DVL1
DVL2/DVL3/DVL1 --- FRAT1/FRAT2
DVL2/DVL3/DVL1 -| GSK3B
the complex of AXIN1/AXIN2 + APC2/APC + GSK3B -| the complex of CSNK1A1 group (CSNK1A1, 128069547 [CSNK1A], 128070116 [CSNK1A], 128070471 [CSNK1A], 128070472 [CSNK1A], 128070473 [CSNK1A], 128070474 [CSNK1A]) + CTNNB1 (phosphorylation)
CTNNB1 -> TCF7 group (TCF7, TCF7L1, TCF7L2, LEF1)
TCF7 group => MYC; CCND1
Retinoate/9-cis-Retinoic acid -> the complex of RARB + RXRA/RXRB/RXRG (missing interaction)
TP53/128049822 [TP53] -/- CDKN1A; GADD45B/GADD45A/GADD45G; BAX; BAK1; DDB2; POLK
EGF -> the complex of ERBB2 + EGFR
the complex of ERBB2 + EGFR -> SHC1 group (SHC1, SHC2, SHC3, SHC4); PIK3CB group (PIK3CB, PIK3CD, PIK3CA, PIK3R2, PIK3R3, PIK3R1)
SHC1 group -> GRB2
GRB2 -> SOS2/SOS1
SOS2/SOS1 -> HRAS/KRAS/NRAS
HRAS/KRAS/NRAS -> ARAF/BRAF/RAF1
ARAF/BRAF/RAF1 -> MAP2K1/MAP2K2 (phosphorylation)
MAP2K1/MAP2K2 -> MAPK3/MAPK1 (phosphorylation)
PIK3CB group -> Phosphatidylinositol-3,4,5-trisphosphate
Phosphatidylinositol-3,4,5-trisphosphate -> AKT2/AKT1/AKT3
AKT2/AKT1/AKT3 -> MTOR (indirect effect)
AKT2/AKT1/AKT3 -| TP53/128049822 [TP53] (phosphorylation)
TP53/128049822 [TP53] -| BCL2
MTOR -> RPS6KB1/RPS6KB2
TERT -> DNA
TGFB1/TGFB2/TGFB3 -> the complex of TGFBR1 + TGFBR2
the complex of TGFBR1 + TGFBR2 -/- SMAD2/SMAD3
SMAD2/SMAD3 --- SMAD4
SMAD2/SMAD3 => CDKN2B; CDKN1A (missing interaction)
CDKN1B -| the complex of CCNE1/CCNE2 + CDK2 (missing interaction)
the complex of CCNE1/CCNE2 + CDK2 phosphorylates RB1
RB1 -+- E2F1/E2F2/E2F3
CDH1 --- CTNNA1/CTNNA3/CTNNA2; JUP
CDH1 --- CTNNB1 (missing interaction)
HGF -> MET
MET -> GRB2; GAB1
GAB1 -> PIK3CB group
AKT2/AKT1/AKT3 -| GSK3B
FGF1 group (FGF1, FGF2, FGF5, FGF4, FGF3, FGF16, FGF9, FGF22, FGF17, FGF10, FGF18, FGF7, FGF6, FGF8, FGF20, FGF19, FGF21, FGF23) -> FGFR2
FGFR2 -> GRB2; GAB1
TERT -> DNA
TP53/128049822 [TP53] => CDKN1A; GADD45B/GADD45A/GADD45G; BAX; BAK1; DDB2; POLK (missing interaction)

[Genes]
CDX2 (128057819): homeobox protein CDX-2 [K22234]
MUC2 (128068935): mucin-2 [K10955]
CDH17 (128059292): cadherin-17 [K06811]
REG4 (128045710): regenerating islet-derived protein 4 [K22244]
ABCB1 (128046575): ATP-dependent translocase ABCB1 isoform X1 [K05658; EC 7.6.2.2]
SHH (128046961): sonic hedgehog protein [K11988]
128049822: LOW QUALITY PROTEIN: cellular tumor antigen p53-like [K04451]
TP53 (128064672): cellular tumor antigen p53 [K04451]
CDKN1A (128056953): cyclin-dependent kinase inhibitor 1 [K06625]
GADD45B (128050874): growth arrest and DNA damage-inducible protein GADD45 beta [K04402]
GADD45A (128044871): growth arrest and DNA damage-inducible protein GADD45 alpha [K04402]
GADD45G (128052323): growth arrest and DNA damage-inducible protein GADD45 gamma [K04402]
BAX (128064207): apoptosis regulator BAX [K02159]
BAK1 (128056082): bcl-2 homologous antagonist/killer isoform X1 [K14021]
DDB2 (128059803): DNA damage-binding protein 2 isoform X1 [K10140]
POLK (128053849): LOW QUALITY PROTEIN: DNA polymerase kappa [K03511; EC 2.7.7.7]
RARB (128068408): retinoic acid receptor beta [K08528]
RXRA (128056978): retinoic acid receptor RXR-alpha isoform X1 [K08524]
RXRB (128055533): retinoic acid receptor RXR-beta isoform X1 [K08525]
RXRG (128044655): retinoic acid receptor RXR-gamma isoform X1 [K08526]
WNT1 (128048884): proto-oncogene Wnt-1 [K03209]
WNT2B (128044967): protein Wnt-2b [K00182]
WNT2 (128046758): protein Wnt-2 [K00182]
WNT3A (128051398): protein Wnt-3a [K00312]
WNT3 (128065491): proto-oncogene Wnt-3 [K00312]
WNT4 (128064929): protein Wnt-4 [K00408]
WNT5A (128051429): protein Wnt-5a [K00444]
WNT5B (128047274): protein Wnt-5b isoform X1 [K00444]
WNT6 (128043631): protein Wnt-6 [K00445]
WNT7A (128054243): protein Wnt-7a [K00572]
WNT7B (128048826): protein Wnt-7b [K00572]
WNT8A (128051617): protein Wnt-8a [K00714]
WNT8B (128067661): protein Wnt-8b [K00714]
WNT9A (128051174): protein Wnt-9a isoform X1 [K01064]
WNT9B (128065456): protein Wnt-9b [K01064]
WNT10A (128043684): protein Wnt-10a [K01357]
WNT10B (128048628): protein Wnt-10b [K01357]
WNT11 (128060249): protein Wnt-11 isoform X1 [K01384]
WNT16 (128046389): protein Wnt-16 [K01558]
FZD7 (128070496): frizzled-7 [K02432]
FZD1 (128046799): frizzled-1 [K02432]
FZD2 (128065200): frizzled-2 [K02235]
FZD3 (128052483): frizzled-3 [K02329]
FZD4 (128068654): frizzled-4 [K02354]
128071105: frizzled 5/8 [K02375]
FZD8 (128058547): frizzled-8 [K02375]
FZD5 (128065941): frizzled-5 [K02375]
FZD6 (128059374): frizzled-6 [K02376]
FZD9 (128043337): frizzled-9 [K02842]
FZD10 (128062458): frizzled-10 [K02842]
LRP5 (128069156): low-density lipoprotein receptor-related protein 5 [K03068]
LRP6 (128048011): low-density lipoprotein receptor-related protein 6 [K03068]
DVL2 (128064845): segment polarity protein dishevelled homolog DVL-2 [K02353]
DVL3 (128045751): segment polarity protein dishevelled homolog DVL-3 [K02353]
DVL1 (128061181): segment polarity protein dishevelled homolog DVL-1 isoform X1 [K02353]
FRAT1 (128067878): proto-oncogene FRAT1 [K03069]
FRAT2 (128067855): GSK-3-binding protein FRAT2 [K03096]
GSK3B (128043889): glycogen synthase kinase-3 beta isoform X1 [K03083; EC 2.7.11.26]
AXIN1 (128061865): axin-1 isoform X1 [K02157]
AXIN2 (128065073): axin-2 [K04385]
APC2 (128050459): adenomatous polyposis coli protein 2 [K02085]
APC (128053813): adenomatous polyposis coli protein [K02085]
CTNNB1 (128058237): catenin beta-1 [K02105]
CSNK1A1 (128050290): casein kinase I isoform X1 [K08957; EC 2.7.11.1]
128069547: LOW QUALITY PROTEIN: casein kinase I-like [K08957; EC 2.7.11.1]
128070116: casein kinase I-like [K08957; EC 2.7.11.1]
128070471: casein kinase I-like [K08957; EC 2.7.11.1]
128070472: casein kinase I [K08957; EC 2.7.11.1]
128070473: casein kinase I [K08957; EC 2.7.11.1]
128070474: casein kinase I [K08957; EC 2.7.11.1]
TCF7 (128050871): transcription factor 7 [K02620]
TCF7L1 (128056483): transcription factor 7-like 1 [K04490]
TCF7L2 (128067999): transcription factor 7-like 2 isoform X1 [K04491]
LEF1 (128049642): lymphoid enhancer-binding factor 1 [K04492]
MYC (128059120): myc proto-oncogene protein [K04377]
CCND1 (128069030): G1/S-specific cyclin-D1 [K04503]
TERT (128066195): telomerase reverse transcriptase [K11126; EC 2.7.7.49]
EGF (128050008): LOW QUALITY PROTEIN: pro-epidermal growth factor [K04357]
EGFR (128051614): epidermal growth factor receptor isoform X1 [K04361; EC 2.7.10.1]
ERBB2 (128064538): receptor tyrosine-protein kinase erbB-2 [K05083; EC 2.7.10.1]
SHC1 (128044445): SHC-transforming protein 1 isoform X1 [K06279]
SHC2 (128051196): SHC-transforming protein 2 [K17447]
SHC3 (128052614): SHC-transforming protein 3 [K17448]
SHC4 (128054009): SHC-transforming protein 4 [K17449]
GRB2 (128064562): growth factor receptor-bound protein 2 [K04364]
SOS2 (128053892): son of sevenless homolog 2 [K03099]
SOS1 (128055374): son of sevenless homolog 1 [K03099]
HRAS (128068689): GTPase HRas isoform X1 [K02833]
KRAS (128047937): GTPase KRas [K07827]
NRAS (128044537): GTPase NRas [K07828]
ARAF (128070468): serine/threonine-protein kinase A-Raf isoform X1 [K08845; EC 2.7.11.1]
BRAF (128046969): serine/threonine-protein kinase B-raf isoform X1 [K04365; EC 2.7.11.1]
RAF1 (128043403): RAF proto-oncogene serine/threonine-protein kinase isoform X1 [K04366; EC 2.7.11.1]
MAP2K1 (128054045): dual specificity mitogen-activated protein kinase kinase 1 [K04368; EC 2.7.12.2]
MAP2K2 (128050664): dual specificity mitogen-activated protein kinase kinase 2 [K04369; EC 2.7.12.2]
MAPK3 (128043958): mitogen-activated protein kinase 3 [K04371; EC 2.7.11.24]
MAPK1 (128062160): mitogen-activated protein kinase 1 [K04371; EC 2.7.11.24]
PIK3CB (128045803): phosphatidylinositol 4,5-bisphosphate 3-kinase catalytic subunit beta isoform [K00922; EC 2.7.1.153]
PIK3CD (128061813): phosphatidylinositol 4,5-bisphosphate 3-kinase catalytic subunit delta isoform isoform X1 [K00922; EC 2.7.1.153]
PIK3CA (128068699): phosphatidylinositol 4,5-bisphosphate 3-kinase catalytic subunit alpha isoform [K00922; EC 2.7.1.153]
PIK3R2 (128050540): phosphatidylinositol 3-kinase regulatory subunit beta [K02649]
PIK3R3 (128044474): phosphatidylinositol 3-kinase regulatory subunit gamma [K02649]
PIK3R1 (128066235): phosphatidylinositol 3-kinase regulatory subunit alpha [K02649]
AKT2 (128063870): RAC-beta serine/threonine-protein kinase [K04456; EC 2.7.11.1]
AKT1 (128067048): RAC-alpha serine/threonine-protein kinase [K04456; EC 2.7.11.1]
AKT3 (128061491): RAC-gamma serine/threonine-protein kinase [K04456; EC 2.7.11.1]
MTOR (128061687): serine/threonine-protein kinase mTOR [K07203; EC 2.7.11.1]
RPS6KB1 (128064578): ribosomal protein S6 kinase beta-1 [K04688; EC 2.7.11.1]
RPS6KB2 (128068526): ribosomal protein S6 kinase beta-2 isoform X1 [K04688; EC 2.7.11.1]
BCL2 (128067358): apoptosis regulator Bcl-2 isoform X1 [K02161]
MLH1 (128060723): DNA mismatch repair protein Mlh1 isoform X1 [K08734]
CDKN1B (128047650): cyclin-dependent kinase inhibitor 1B [K06624]
CDK2 (128047622): cyclin-dependent kinase 2 isoform X1 [K02206; EC 2.7.11.22]
CCNE1 (128063478): G1/S-specific cyclin-E1 [K06626]
CCNE2 (128059332): G1/S-specific cyclin-E2 [K06626]
RB1 (128057539): retinoblastoma-associated protein isoform X1 [K06618]
E2F1 (128058399): transcription factor E2F1 [K17454]
E2F2 (128043619): transcription factor E2F2 [K09389]
E2F3 (128056580): transcription factor E2F3 [K06620]
TGFB1 (128063320): transforming growth factor beta-1 proprotein [K13375]
TGFB2 (128061503): transforming growth factor beta-2 proprotein [K13376]
TGFB3 (128053888): transforming growth factor beta-3 proprotein [K13377]
TGFBR1 (128051987): TGF-beta receptor type-1 [K04674; EC 2.7.11.30]
TGFBR2 (128048354): TGF-beta receptor type-2 [K04388; EC 2.7.11.30]
SMAD2 (128067292): mothers against decapentaplegic homolog 2 [K04500]
SMAD3 (128054493): mothers against decapentaplegic homolog 3 [K23605]
SMAD4 (128067298): mothers against decapentaplegic homolog 4 [K04501]
CDKN2B (128052514): cyclin-dependent kinase 4 inhibitor B [K04685]
CDH1 (128063421): cadherin-1 [K05689]
CTNNA1 (128051249): catenin alpha-1 [K05691]
CTNNA3 (128047332): catenin alpha-3 [K05691]
CTNNA2 (128055255): catenin alpha-2 [K05691]
JUP (128064548): junction plakoglobin [K10056]
HGF (128046678): hepatocyte growth factor [K05460]
MET (128046469): hepatocyte growth factor receptor [K05099; EC 2.7.10.1]
FGF1 (128050845): fibroblast growth factor 1 [K18496]
FGF2 (128062082): LOW QUALITY PROTEIN: fibroblast growth factor 2 [K18497]
FGF5 (128049947): fibroblast growth factor 5 [K04358]
FGF4 (128069166): fibroblast growth factor 4 [K04358]
FGF3 (128069196): fibroblast growth factor 3 [K04358]
FGF16 (128070322): fibroblast growth factor 16 [K04358]
FGF9 (128057718): fibroblast growth factor 9 [K04358]
FGF22 (128051703): fibroblast growth factor 22 [K04358]
FGF17 (128052704): fibroblast growth factor 17 [K04358]
FGF10 (128065968): fibroblast growth factor 10 [K04358]
FGF18 (128066262): fibroblast growth factor 18 [K04358]
FGF7 (128053785): fibroblast growth factor 7 [K04358]
FGF6 (128048008): fibroblast growth factor 6 [K04358]
FGF8 (128067938): fibroblast growth factor 8 [K04358]
FGF20 (128068355): fibroblast growth factor 20 [K04358]
FGF19 (128069264): fibroblast growth factor 19 [K22603]
FGF21 (128064178): fibroblast growth factor 21 [K22429]
FGF23 (128048959): fibroblast growth factor 23 [K22428]
FGFR2 (128067669): fibroblast growth factor receptor 2 [K05093; EC 2.7.10.1]
GAB1 (128062226): GRB2-associated-binding protein 1 [K09593]

[Compounds on the reference map, across all species]
DNA; Retinoate; Phosphatidylinositol-3,4,5-trisphosphate; 9-cis-Retinoic acid

[Related pathways]
MAPK signaling pathway; Cell cycle; p53 signaling pathway; PI3K-Akt signaling pathway; Wnt signaling pathway; TGF-beta signaling pathway; Adherens junction
